# Phytohormone action > auxin > conjugation and degradation > SAM dependent carboxyl methyltransferase (IAMT1)

Organism: Magnolia biondii
Source: MapMan bin assignment (PLAZA 5.0)

Genes assigned to this bin (1):
- MBI16_g42265_MAGBIO

Identifier: 11.2.3.3
Parent bin: Phytohormone action > auxin > conjugation and degradation
